# Solute transport > carrier-mediated transport > BART superfamily

Organism: Magnolia biondii
Source: MapMan bin assignment (PLAZA 5.0)

Solute transport > carrier-mediated transport > BART superfamily > BASS family (7):
MBI02_g32395_MAGBIO, MBI17_g42497_MAGBIO, MBI02_g32396_MAGBIO, MBI09_g28076_MAGBIO, MBI04_g32263_MAGBIO, MBI07_g00629_MAGBIO, MBI01_g45790_MAGBIO

Solute transport > carrier-mediated transport > BART superfamily > AEC family (30):
MBI01_g22966_MAGBIO, MBI01_g22967_MAGBIO, MBI01_g22968_MAGBIO, MBI03_g11306_MAGBIO, MBI04_g35161_MAGBIO, MBI07_g16918_MAGBIO, MBI07_g22284_MAGBIO, MBI08_g00978_MAGBIO, MBI08_g06883_MAGBIO, MBI08_g17321_MAGBIO, MBI08_g20554_MAGBIO, MBI09_g14137_MAGBIO, MBI10_g07298_MAGBIO, MBI11_g07445_MAGBIO, MBI12_g14796_MAGBIO, MBI12_g27789_MAGBIO, MBI12_g29383_MAGBIO, MBI12_g33639_MAGBIO, MBI12_g47909_MAGBIO, MBI13_g04201_MAGBIO, MBI13_g40742_MAGBIO, MBI15_g31020_MAGBIO, MBI16_g09345_MAGBIO, MBI16_g23751_MAGBIO, MBI16_g31447_MAGBIO,
MBI18_g37247_MAGBIO, MBI19_g02465_MAGBIO, MBI19_g12593_MAGBIO, MBI19_g17697_MAGBIO, MBI19_g33683_MAGBIO

Identifier: 24.2.5
Parent bin: Solute transport > carrier-mediated transport
Child terms with annotated genes: Solute transport > carrier-mediated transport > BART superfamily > BASS family (7); Solute transport > carrier-mediated transport > BART superfamily > AEC family (30)
